Organism: Fragaria vesca
Source: MapMan bin assignment (PLAZA 5.0)

Aminotransferase (1):
FvH4_6g35810

MapMan bin: Amino acid metabolism > biosynthesis > pyruvate family > alanine
Identifier: 4.1.3.1
Parent bin: Amino acid metabolism > biosynthesis > pyruvate family
Child terms with annotated genes: Amino acid metabolism > biosynthesis > pyruvate family > alanine > alanine aminotransferase (1)
